Organism: Rhodobium orientis. Proteins placed by automatic annotation (unreviewed entries).

Sub-pathway: L-valine from pyruvate
Step 1 of 4: acetolactate synthase (EC 2.2.1.6). Genes: CH339_19115 (A0A327JGK3), CH339_19120 (A0A327JHR3)
  2 pyruvate + H(+) = (2S)-2-acetolactate + CO2 [RHEA:25249]
Step 2 of 4: ketol-acid reductoisomerase (NADP(+)) (EC 1.1.1.86); ketol-acid reductoisomerase [NAD(P)(+)] (EC 1.1.1.383). Genes: ilvC (CH339_23260, A0A327JD09)
  (2R)-2,3-dihydroxy-3-methylbutanoate + NADP(+) = (2S)-2-acetolactate + NADPH + H(+) [RHEA:22068]
  (2R,3R)-2,3-dihydroxy-3-methylpentanoate + NADP(+) = (S)-2-ethyl-2-hydroxy-3-oxobutanoate + NADPH + H(+) [RHEA:13493]
Step 3 of 4: dihydroxy-acid dehydratase (EC 4.2.1.9). Genes: ilvD (CH339_08435, A0A327JPC9)
  (2R)-2,3-dihydroxy-3-methylbutanoate = 3-methyl-2-oxobutanoate + H2O [RHEA:24809]
  (2R,3R)-2,3-dihydroxy-3-methylpentanoate = (S)-3-methyl-2-oxopentanoate + H2O [RHEA:27694]
Step 4 of 4: branched-chain-amino-acid transaminase (EC 2.6.1.42). Genes: ilvE (CH339_00570, A0A327JU63)
  L-isoleucine + 2-oxoglutarate = (S)-3-methyl-2-oxopentanoate + L-glutamate [RHEA:24801]
  L-valine + 2-oxoglutarate = 3-methyl-2-oxobutanoate + L-glutamate [RHEA:24813]
  L-leucine + 2-oxoglutarate = 4-methyl-2-oxopentanoate + L-glutamate [RHEA:18321]

Pathway: L-valine biosynthesis (amino-acid biosynthesis) in Rhodobium orientis.
